CDP-diacylglycerol biosynthesis in Mycobacterium attenuatum

Class: Phospholipid metabolism. Proteins placed by automatic annotation (unreviewed entries).

Sub-pathway: CDP-diacylglycerol from sn-glycerol 3-phosphate
Step 1 of 3: glycerol-3-phosphate 1-O-acyltransferase (EC 2.3.1.15). Genes: plsB (LAUMK136_03754, A0A498Q932)
  sn-glycerol 3-phosphate + an acyl-CoA = a 1-acyl-sn-glycero-3-phosphate + CoA [RHEA:15325]
Step 3 of 3: phosphatidate cytidylyltransferase (EC 2.7.7.41). Genes: cdsA (LAUMK136_01822, A0A498PWD2)
  a 1,2-diacyl-sn-glycero-3-phosphate + CTP + H(+) = a CDP-1,2-diacyl-sn-glycerol + diphosphate [RHEA:16229]
